1-deoxy-D-xylulose 5-phosphate biosynthesis in Sanguibacteroides justesenii

Class: Metabolic intermediate biosynthesis. Proteins placed by automatic annotation (unreviewed entries).

Sub-pathway: 1-deoxy-D-xylulose 5-phosphate from D-glyceraldehyde 3-phosphate and pyruvate
Step 1 of 1: 1-deoxy-D-xylulose-5-phosphate synthase (EC 2.2.1.7). Genes: dxs (BA92_09830, A0A0C3R4R7)
  D-glyceraldehyde 3-phosphate + pyruvate + H(+) = 1-deoxy-D-xylulose 5-phosphate + CO2 [RHEA:12605]
